Glutathione metabolism - Aurantimicrobium photophilum
KEGG pathway aum00480
Organism: Aurantimicrobium photophilum (Prokaryotes > Bacteria > Actinomycetota > Aurantimicrobium)
The steps and any description are KEGG's general ones. This genome's genes are matched to them by orthology.
Class: Metabolism > Metabolism of other amino acids

## Reactions
  Glutathione => Glutathione disulfide. Hydrogen peroxide + 2 Glutathione <=> Glutathione disulfide + 2 H2O (R00274, EC 1.11.1.9). Catalysed by glutathione peroxidase: AURMO_00512.
  Cys-Gly => Glycine + L-Cysteine. Cys-Gly + H2O <=> L-Cysteine + Glycine (R00899, EC 3.4.11.1, 3.4.11.2). Catalysed by leucyl aminopeptidase: AURMO_00748; aminopeptidase N: AURMO_01058.
  R-S-Cysteinylglycine => S-Substituted L-cysteine + Glycine. R-S-Cysteinylglycine + H2O <=> S-Substituted L-cysteine + Glycine (R04951, EC 3.4.11.1, 3.4.11.2). Catalysed by leucyl aminopeptidase: AURMO_00748; aminopeptidase N: AURMO_01058.
  NADP+ => NADPH. Isocitrate + NADP+ <=> 2-Oxoglutarate + CO2 + NADPH + H+ (R00267, EC 1.1.1.42). Catalysed by isocitrate dehydrogenase: AURMO_01577.
  NADP+ => NADPH. 6-Phospho-D-gluconate + NADP+ <=> D-Ribulose 5-phosphate + CO2 + NADPH + H+ (R01528, EC 1.1.1.44). Catalysed by 6-phosphogluconate dehydrogenase: AURMO_01345.
  NADP+ => NADPH. beta-D-Glucose 6-phosphate + NADP+ <=> D-Glucono-1,5-lactone 6-phosphate + NADPH + H+ (R02736, EC 1.1.1.363, 1.1.1.49). Catalysed by glucose-6-phosphate 1-dehydrogenase: AURMO_00672.
